Solute transport > primary active transport > ABC superfamily > ABC1 family > subfamily ABCB transporter
Glycine max, MapMan bin assignment (PLAZA 5.0)

Identifier: 24.1.3.1.1
Parent bin: Solute transport > primary active transport > ABC superfamily > ABC1 family

Genes assigned to this bin (49):
Glyma.13G118500, Glyma.13G118600, LOC100775951, LOC100776122, LOC100777382, LOC100777713, LOC100777909, LOC100779000, LOC100779975, LOC100780618, LOC100783013, LOC100787093, LOC100787870, LOC100788075, LOC100788127, LOC100788391, LOC100789116, LOC100789562, LOC100791034, LOC100791575, LOC100792531, LOC100797124, LOC100797529, LOC100799399, LOC100799760,
LOC100800034, LOC100800293, LOC100801088, LOC100801771, LOC100802547, LOC100804664, LOC100806508, LOC100807709, LOC100808241, LOC100808766, LOC100809399, LOC100809752, LOC100810510, LOC100810688, LOC100813359, LOC100814667, LOC100816700, LOC100817829, LOC100818527, LOC100818615, LOC100819045, LOC100819207, LOC100819266, LOC102660078
